Organism: Pedobacter rhizosphaerae. Proteins placed by automatic annotation (unreviewed entries).

Sub-pathway: N(2)-acetyl-L-ornithine from L-glutamate
Step 2 of 4: acetylglutamate kinase (EC 2.7.2.8). Genes: argB (SAMN04488023_11541, A0A1H9RMZ4)
  N-acetyl-L-glutamate + ATP = N-acetyl-L-glutamyl 5-phosphate + ADP [RHEA:14629]
Step 3 of 4: N-acetyl-gamma-glutamyl-phosphate reductase (EC 1.2.1.38). Genes: argC (SAMN04488023_11536, A0A1H9RMR5)
  N-acetyl-L-glutamate 5-semialdehyde + phosphate + NADP(+) = N-acetyl-L-glutamyl 5-phosphate + NADPH + H(+) [RHEA:21588]

Sub-pathway: carbamoyl phosphate from bicarbonate
Step 1 of 1: carbamoyl-phosphate synthase (glutamine-hydrolyzing) (EC 6.3.5.5). Genes: carA (SAMN04488023_107147, A0A1H9NC69)
  hydrogencarbonate + L-glutamine + 2 ATP + H2O = carbamoyl phosphate + L-glutamate + 2 ADP + phosphate + 2 H(+) [RHEA:18633]
  L-glutamine + H2O = L-glutamate + NH4(+) [RHEA:15889]

Sub-pathway: L-arginine from L-ornithine and carbamoyl phosphate
Step 3 of 3: argininosuccinate lyase (EC 4.3.2.1). Genes: argH (SAMN04488023_11545, A0A1H9RN99)
  2-(N(omega)-L-arginino)succinate = fumarate + L-arginine [RHEA:24020]

Not placed at a step:
Member: N-succinylornithine carbamoyltransferase (EC 2.1.3.11). Genes: argF' (SAMN04488023_11540, A0A1H9RPQ0)
  N(2)-succinyl-L-ornithine + carbamoyl phosphate = N(2)-succinyl-L-citrulline + phosphate + H(+) [RHEA:25884]
Other members. Genes: SAMN04488023_11535 (A0A1H9RMM6)

Pathway: L-arginine biosynthesis (amino-acid biosynthesis) in Pedobacter rhizosphaerae.
